Organism: Capsicum annuum
Source: MapMan bin assignment (PLAZA 5.0)

Genes assigned to this bin (1):
- CAN.G843.52

MapMan bin: Vesicle trafficking > endocytic trafficking > Retromer-mediated protein recycling > Retromer complex > component VPS26c
Identifier: 22.4.2.1.4
Parent bin: Vesicle trafficking > endocytic trafficking > Retromer-mediated protein recycling > Retromer complex
